Purine metabolism in Asaccharospora irregularis DSM 2635
Subsystem of EMBL GEMs Asaccharospora irregularis DSM 2635, a genome-scale metabolic model of Asaccharospora irregularis DSM 2635. It holds 3 reactions and 2 genes.
The model file names no subsystems; reactions are grouped by the subsystem or pathway that their identifiers have in BiGG, VMH, KEGG or MetaCyc, so a group may be only a fragment of its pathway.

1. Allantoin transport in via proton symport
   Allantoin [extracellular space] + H+ [extracellular space] ⇌ Allantoin [cytosol] + H+ [cytosol]

2. Deoxyadenosine kinase, EC 2.7.1.76
   ATP + Deoxyadenosine → ADP + DAMP + H+  (cytosol)
   Genes: WP_073126100.1

3. Deoxyguanosine kinase, EC 2.7.1.113, 2.7.1.145, 2.7.1.74
   ATP + Deoxyguanosine → ADP + DGMP + H+  (cytosol)
   Genes: WP_073126097.1

Genes: WP_073126100.1, WP_073126097.1